FAD biosynthesis in Tardiphaga robiniae

Class: Cofactor biosynthesis. Proteins placed by automatic annotation (unreviewed entries).

Sub-pathway: FAD from FMN
Step 1 of 1: FAD synthase (EC 2.7.7.2); riboflavin kinase (EC 2.7.1.26). Genes: A4A58_08340 (A0A161QQ18)
  FMN + ATP + H(+) = FAD + diphosphate [RHEA:17237]
  riboflavin + ATP = FMN + ADP + H(+) [RHEA:14357]
